Porphyrin and chlorophyll metabolism in Gardnerella kenyensis
Subsystem of 2026100.4 (emmamglass/bacterialvaginosis_interactions), a genome-scale metabolic model of Gardnerella kenyensis. It holds 10 reactions and 10 genes.
The model file names no subsystems; reactions are grouped by the subsystem or pathway that their identifiers have in BiGG, VMH, KEGG or MetaCyc, so a group may be only a fragment of its pathway.
Identifiers like cjk:jk0669 are KEGG genes, often of other species, which seem to stand in for this genome's matching genes.

reaction | equation | compartment | EC | gene rule | PMID
alpha-ribazole 5-phosphate phosphatase | alpha-Ribazole 5'-phosphate + H2O -> alpha-Ribazole + Phosphate | cytosol | 3.1.3.73 | cjk:jk0669 | -
Coproporphyrinogen-Iii:S-Adenosyl-L-Methionine Oxidoreductase(Decarboxylating) | CoproporphyrinogenIII + 2 S-Adenosyl-L-methionine <-> ProtoporphyrinogenIX + 2 5'-Deoxyadenosine + 2 CO2 + 2 L-Methionine | cytosol | 1.3.98.3, 1.3.99.22 | dfo:Dform_00671 | -
Protoporphyrinogen Oxidase | 3 O2 + ProtoporphyrinogenIX <-> 3 H2O2 + Protoporphyrin | cytosol | 1.3.3.4 | - | -
Magnesium-protoporphyrin IX chelatase | Mg + Protoporphyrin + H2O + ATP <-> Mg-protoporphyrin IX + ADP + Phosphate + 3 H+ | cytosol | 6.6.1.1 | ssan:NX02_18490 or mka:MK0192 | -
S-Adenosyl-L-Methionine:Cobalt-Precorrin-5B (C1)-Methyltransferase | Cobalt-precorrin 5B + S-Adenosyl-L-methionine <-> Cobalt-precorrin 6 + S-Adenosyl-homocysteine + H+ | cytosol | 2.1.1.195 | fpra:CG447_11805 or pth:PTH_0951 | -
S-adenosyl-L-methionine:precorrin-4 C11 methyltransferase | Precorrin 4 + S-Adenosyl-L-methionine <-> Precorrin 5 + S-Adenosyl-homocysteine + H+ | cytosol | 2.1.1.133 | ssyi:EKG83_11625 | -
Precorrin-4 C11-Methyltransferase | Cobalt-precorrin 4 + S-Adenosyl-L-methionine <-> Cobalt-precorrin 5 + S-Adenosyl-homocysteine | cytosol | 2.1.1.133 | ssyi:EKG83_11625 | -
adenosylcobyric acid synthase (glutamine-hydrolysing) | Adenosyl cobyrinate diamide + 4 H2O + 4 ATP + 4 L-Glutamine <-> Adenosylcobyric acid + 4 ADP + 4 Phosphate + 4 L-Glutamate + 4 H+ | cytosol | 6.3.5.10 | dor:Desor_2793 | -
(S)-4-Amino-5-oxopentanoate 4,5-aminomutase | L-Glutamate1-semialdehyde <-> 5-Aminolevulinate | cytosol | 5.4.3.8 | ckp:ckrop_1905 | -
Anaerobic Cobalt Chelatase | Co2+ + Sirohydrochlorin <-> Cobalt-precorrin 2 + 2 H+ | cytosol | 4.99.1.3 | kal:KALB_1452 | -

Genes: cjk:jk0669, dfo:Dform_00671, fpra:CG447_11805, pth:PTH_0951, ssyi:EKG83_11625, dor:Desor_2793, ckp:ckrop_1905, ssan:NX02_18490, mka:MK0192, kal:KALB_1452